Tyrosine metabolism - Physcomitrium patens (spreading earthmoss)
KEGG pathway ppp00350
Organism: Physcomitrium patens (spreading earthmoss) (Eukaryotes > Plants > other Land plants > Mosses)
Projected from a reference pathway through KEGG orthologs, so not all of it need apply to this organism.
Class: Metabolism > Amino acid metabolism

Tyrosine degradation, tyrosine => homogentisate (module M00044, complete in this genome):
(1) L-Tyrosine <=> 3-(4-Hydroxyphenyl)pyruvate. L-Tyrosine + 2-Oxoglutarate <=> 3-(4-Hydroxyphenyl)pyruvate + L-Glutamate (R00734, EC 2.6.1.1, 2.6.1.5, 2.6.1.9). Catalysed by aspartate aminotransferase, chloroplastic: 112289009; tyrosine aminotransferase: 112275296; histidinol-phosphate aminotransferase: 112272651; aspartate aminotransferase, cytoplasmic: 112274424; aspartate aminotransferase, mitochondrial: 112290797; bifunctional aspartate aminotransferase and glutamate/aspartate-prephenate aminotransferase: 112280653.
(2) 3-(4-Hydroxyphenyl)pyruvate => Homogentisate. 3-(4-Hydroxyphenyl)pyruvate + Oxygen <=> Homogentisate + CO2 (R02521, EC 1.13.11.27). Catalysed by 4-hydroxyphenylpyruvate dioxygenase: 112279802, 112278873.
(3) Homogentisate => 4-Maleylacetoacetate. Homogentisate + Oxygen <=> 4-Maleylacetoacetate (R02519, EC 1.13.11.5). Catalysed by homogentisate 1,2-dioxygenase: 112293512.
(4) 4-Maleylacetoacetate <=> 4-Fumarylacetoacetate (R03181, EC 5.2.1.2). Catalysed by maleylacetoacetate isomerase: 112294083.
(5) 4-Fumarylacetoacetate => Acetoacetate + Fumarate. Acetoacetate + Fumarate <=> 4-Fumarylacetoacetate + H2O (R01364, EC 3.7.1.2). Catalysed by fumarylacetoacetase: 112280837, 112290128.

Further reactions:
  3,4-Dihydroxy-L-phenylalanine => Dopamine. 3,4-Dihydroxy-L-phenylalanine <=> Dopamine + CO2 (R02080, EC 4.1.1.28). Catalysed by aromatic-L-amino-acid/L-tryptophan decarboxylase: 112278648, 112280792, 112280879, 112281945.
  L-Tyrosine => 3,4-Dihydroxy-L-phenylalanine. Oxygen + 2 L-Tyrosine <=> 2 3,4-Dihydroxy-L-phenylalanine (R00031, EC 1.10.3.1). Catalysed by polyphenol oxidase: 112274361, 112273973, 112275501, 112275375, 112282396, 112276371, 112292229, 112286873, 112295060, 112295660, 112295790, 112292734.
  3,4-Dihydroxy-L-phenylalanine => Dopaquinone. Oxygen + 2 3,4-Dihydroxy-L-phenylalanine <=> 2 Dopaquinone + 2 H2O (R00045, EC 1.10.3.1). Catalysed by polyphenol oxidase: 112274361, 112273973, 112275501, 112275375, 112282396, 112276371, 112292229, 112286873, 112295060, 112295660, 112295790, 112292734.
  3,4-Dihydroxyphenylacetate => Homovanillate. S-Adenosyl-L-methionine + 3,4-Dihydroxyphenylacetate <=> S-Adenosyl-L-homocysteine + Homovanillate (R03304, EC 2.1.1.6). Catalysed by catechol O-methyltransferase: 112286593.
  L-Tyrosine => Tyramine. L-Tyrosine <=> Tyramine + CO2 (R00736, EC 4.1.1.28). Catalysed by aromatic-L-amino-acid/L-tryptophan decarboxylase: 112278648, 112280792, 112280879, 112281945.
  Tyramine => 4-Hydroxyphenylacetaldehyde. Tyramine + H2O + Oxygen <=> 4-Hydroxyphenylacetaldehyde + Ammonia + Hydrogen peroxide (R02382, EC 1.4.3.21). Catalysed by primary-amine oxidase: 112272914, 112273637, 112276771, 112291389, 112293985.
  3-Fumarylpyruvate => Pyruvate + Fumarate. 3-Fumarylpyruvate + H2O <=> Fumarate + Pyruvate (R01085, EC 3.7.1.5). Catalysed by acylpyruvate hydrolase: 112287135.
  L-Tyrosine => Dopaquinone. 3,4-Dihydroxy-L-phenylalanine + L-Tyrosine + Oxygen <=> Dopaquinone + 3,4-Dihydroxy-L-phenylalanine + H2O (R02078, EC 1.10.3.1). Catalysed by polyphenol oxidase: 112274361, 112273973, 112275501, 112275375, 112282396, 112276371, 112292229, 112286873, 112295060, 112295660, 112295790, 112292734.
  3-(4-Hydroxyphenyl)pyruvate <=> 2-Hydroxy-3-(4-hydroxyphenyl)propenoate (R03342, EC 5.3.2.1). Catalysed by phenylpyruvate tautomerase: 112290375.
  Dopamine => 3,4-Dihydroxyphenylacetaldehyde. Dopamine + H2O + Oxygen <=> 3,4-Dihydroxyphenylacetaldehyde + Ammonia + Hydrogen peroxide (R04300, EC 1.4.3.21). Catalysed by primary-amine oxidase: 112272914, 112273637, 112276771, 112291389, 112293985.
  Dopamine => 3-Methoxytyramine. S-Adenosyl-L-methionine + Dopamine <=> S-Adenosyl-L-homocysteine + 3-Methoxytyramine (R04301, EC 2.1.1.6). Catalysed by catechol O-methyltransferase: 112286593.
  3,4-Dihydroxymandelate <=> 3-Methoxy-4-hydroxymandelate. S-Adenosyl-L-methionine + 3,4-Dihydroxymandelate <=> S-Adenosyl-L-homocysteine + 3-Methoxy-4-hydroxymandelate (R04887, EC 2.1.1.6). Catalysed by catechol O-methyltransferase: 112286593.
  L-Noradrenaline => L-Normetanephrine. S-Adenosyl-L-methionine + L-Noradrenaline <=> S-Adenosyl-L-homocysteine + L-Normetanephrine (R02534, EC 2.1.1.6). Catalysed by catechol O-methyltransferase: 112286593.
  L-Adrenaline => L-Metanephrine. S-Adenosyl-L-methionine + L-Adrenaline <=> S-Adenosyl-L-homocysteine + L-Metanephrine (R02920, EC 2.1.1.6). Catalysed by catechol O-methyltransferase: 112286593.
  3,4-Dihydroxyphenylethyleneglycol <=> 3,4-Dihydroxymandelaldehyde. 3,4-Dihydroxyphenylethyleneglycol + NAD+ <=> 3,4-Dihydroxymandelaldehyde + NADH + H+ (R04880, EC 1.1.1.1). Catalysed by S-(hydroxymethyl)glutathione dehydrogenase / alcohol dehydrogenase: 112274159, 112290780, 112294548, 112295757.
  3,4-Dihydroxyphenylethyleneglycol => 3-Methoxy-4-hydroxyphenylethyleneglycol. S-Adenosyl-L-methionine + 3,4-Dihydroxyphenylethyleneglycol <=> S-Adenosyl-L-homocysteine + 3-Methoxy-4-hydroxyphenylethyleneglycol (R04881, EC 2.1.1.6). Catalysed by catechol O-methyltransferase: 112286593.

Modules complete in this genome:
  Tyrosine degradation, tyrosine => homogentisate (M00044)
